Glycerophospholipid metabolism - Dorea longicatena
KEGG pathway dlo00564
Organism: Dorea longicatena (Prokaryotes > Bacteria > Clostridia > Dorea)
Genes are placed on KEGG's reference pathway by orthology. The organism may not use every step.
Class: Metabolism > Lipid metabolism

Reactions:
Phosphatidate => CDP-diacylglycerol. CTP + Phosphatidate <=> Diphosphate + CDP-diacylglycerol (R01799, EC 2.7.7.41). Catalysed by phosphatidate cytidylyltransferase: K5I24_02795.
1,2-Diacyl-sn-glycerol => Phosphatidate. ATP + 1,2-Diacyl-sn-glycerol <=> ADP + Phosphatidate (R02240, EC 2.7.1.107). Catalysed by diacylglycerol kinase (ATP): K5I24_12225.
sn-Glycerol 3-phosphate <=> Glycerone phosphate. sn-Glycerol 3-phosphate + NAD+ <=> Glycerone phosphate + NADH + H+ (R00842, EC 1.1.1.94). Catalysed by glycerol-3-phosphate dehydrogenase (NAD(P)+): K5I24_02245.
1-Acyl-sn-glycerol 3-phosphate => Phosphatidate. Phosphatidate + CoA <=> 1-Acyl-sn-glycerol 3-phosphate + Acyl-CoA (R02241, EC 2.3.1.51). Catalysed by 1-acyl-sn-glycerol-3-phosphate acyltransferase: K5I24_08745, K5I24_09710.
sn-Glycerol 3-phosphate <=> Glycerone phosphate. sn-Glycerol 3-phosphate + NADP+ <=> Glycerone phosphate + NADPH + H+ (R00844, EC 1.1.1.94). Catalysed by glycerol-3-phosphate dehydrogenase (NAD(P)+): K5I24_02245.
sn-Glycerol 3-phosphate <=> Glycerone phosphate. sn-Glycerol 3-phosphate + FAD <=> Glycerone phosphate + FADH2 (R00848, EC 1.1.5.3). Catalysed by glycerol-3-phosphate dehydrogenase: K5I24_07470.
sn-Glycerol 3-phosphate => 1-Acyl-sn-glycerol 3-phosphate. Acyl phosphate + sn-Glycerol 3-phosphate <=> 1-Acyl-sn-glycerol 3-phosphate + Orthophosphate (R12241, EC 2.3.1.275). Catalysed by acyl phosphate:glycerol-3-phosphate acyltransferase: plsY (K5I24_02250).
CDP-diacylglycerol => Phosphatidylglycerophosphate. CDP-diacylglycerol + sn-Glycerol 3-phosphate <=> CMP + Phosphatidylglycerophosphate (R01801, EC 2.7.8.5). Catalysed by CDP-diacylglycerol---glycerol-3-phosphate 3-phosphatidyltransferase: pgsA (K5I24_02120).
Phosphatidylglycerophosphate => Phosphatidylglycerol. Phosphatidylglycerophosphate + H2O <=> Phosphatidylglycerol + Orthophosphate (R02029, EC 3.1.3.27). Catalysed by phosphatidylglycerophosphatase: K5I24_03230.
CDP-diacylglycerol + Phosphatidylglycerol => Cardiolipin. Phosphatidylglycerol + CDP-diacylglycerol <=> Cardiolipin + CMP (R02030, EC 2.7.8.41). Catalysed by cardiolipin synthase (CMP-forming): K5I24_10205, K5I24_15390.
Phosphatidylglycerol => Cardiolipin. 2 Phosphatidylglycerol <=> Cardiolipin + Glycerol (R07390, EC 2.7.8.-). Catalysed by cardiolipin synthase A/B: cls (K5I24_00155), cls (K5I24_10180), K5I24_10755, cls (K5I24_15355).
Phosphatidylglycerol => Cardiolipin. Phosphatidylglycerol + Phosphatidylethanolamine <=> Cardiolipin + Ethanolamine (R11062, EC 2.7.8.-). Catalysed by cardiolipin synthase C: K5I24_10185, K5I24_15370.
